IMP biosynthesis via de novo pathway in Succinivibrio dextrinosolvens DSM 3072

Class: Purine metabolism. Proteins placed by automatic annotation (unreviewed entries).

Sub-pathway: IMP from 5-formamido-1-(5-phospho-D-ribosyl)imidazole-4-carboxamide
Step 1 of 1: IMP cyclohydrolase (EC 3.5.4.10); phosphoribosylaminoimidazolecarboxamide formyltransferase (EC 2.1.2.3). Genes: purH (SAMN02745213_01193, A0A1T4VAV1)
  IMP + H2O = 5-formamido-1-(5-phospho-D-ribosyl)imidazole-4-carboxamide [RHEA:18445]
  (6R)-10-formyltetrahydrofolate + 5-amino-1-(5-phospho-beta-D-ribosyl)imidazole-4-carboxamide = 5-formamido-1-(5-phospho-D-ribosyl)imidazole-4-carboxamide + (6S)-5,6,7,8-tetrahydrofolate [RHEA:22192]

Sub-pathway: N(1)-(5-phospho-D-ribosyl)glycinamide from 5-phospho-alpha-D-ribose 1-diphosphate
Step 1 of 2: amidophosphoribosyltransferase (EC 2.4.2.14). Genes: purF (SAMN02745213_01943, A0A1T4VQY1)
  5-phospho-beta-D-ribosylamine + L-glutamate + diphosphate = 5-phospho-alpha-D-ribose 1-diphosphate + L-glutamine + H2O [RHEA:14905]
Step 2 of 2: phosphoribosylamine--glycine ligase (EC 6.3.4.13). Genes: purD (SAMN02745213_01194, A0A1T4VAU3)
  5-phospho-beta-D-ribosylamine + glycine + ATP = N(1)-(5-phospho-beta-D-ribosyl)glycinamide + ADP + phosphate + H(+) [RHEA:17453]

Sub-pathway: N(2)-formyl-N(1)-(5-phospho-D-ribosyl)glycinamide from N(1)-(5-phospho-D-ribosyl)glycinamide (formate route)
Step 1 of 1: phosphoribosylglycinamide formyltransferase 2 (EC 6.3.1.21). Genes: purT (SAMN02745213_00919, A0A1T4V6M1)
  N(1)-(5-phospho-beta-D-ribosyl)glycinamide + formate + ATP = N(2)-formyl-N(1)-(5-phospho-beta-D-ribosyl)glycinamide + ADP + phosphate + H(+) [RHEA:24829]

Sub-pathway: 5-amino-1-(5-phospho-D-ribosyl)imidazole from N(2)-formyl-N(1)-(5-phospho-D-ribosyl)glycinamide
Step 1 of 2: phosphoribosylformylglycinamidine synthase (EC 6.3.5.3). Genes: purL (SAMN02745213_01163, A0A1T4VA77)
  N(2)-formyl-N(1)-(5-phospho-beta-D-ribosyl)glycinamide + L-glutamine + ATP + H2O = 2-formamido-N(1)-(5-O-phospho-beta-D-ribosyl)acetamidine + L-glutamate + ADP + phosphate + H(+) [RHEA:17129]
Step 2 of 2: phosphoribosylformylglycinamidine cyclo-ligase (EC 6.3.3.1). Genes: purM (SAMN02745213_02172, A0A1T4VVZ5)
  2-formamido-N(1)-(5-O-phospho-beta-D-ribosyl)acetamidine + ATP = 5-amino-1-(5-phospho-beta-D-ribosyl)imidazole + ADP + phosphate + H(+) [RHEA:23032]

Sub-pathway: 5-amino-1-(5-phospho-D-ribosyl)imidazole-4-carboxylate from 5-amino-1-(5-phospho-D-ribosyl)imidazole (N5-CAIR route)
Step 2 of 2: 5-(carboxyamino)imidazole ribonucleotide mutase (EC 5.4.99.18). Genes: purE (SAMN02745213_00232, A0A1T4UXU1)
  5-carboxyamino-1-(5-phospho-D-ribosyl)imidazole + H(+) = 5-amino-1-(5-phospho-D-ribosyl)imidazole-4-carboxylate [RHEA:13193]

Sub-pathway: 5-amino-1-(5-phospho-D-ribosyl)imidazole-4-carboxamide from 5-amino-1-(5-phospho-D-ribosyl)imidazole-4-carboxylate
Step 1 of 2: phosphoribosylaminoimidazolesuccinocarboxamide synthase (EC 6.3.2.6). Genes: purC (SAMN02745213_01820, A0A1T4VN69)
  5-amino-1-(5-phospho-D-ribosyl)imidazole-4-carboxylate + L-aspartate + ATP = (2S)-2-[5-amino-1-(5-phospho-beta-D-ribosyl)imidazole-4-carboxamido]succinate + ADP + phosphate + 2 H(+) [RHEA:22628]
Step 2 of 2: adenylosuccinate lyase (EC 4.3.2.2). Genes: SAMN02745213_01973 (A0A1T4VRW9)
  N(6)-(1,2-dicarboxyethyl)-AMP = fumarate + AMP [RHEA:16853]
  (2S)-2-[5-amino-1-(5-phospho-beta-D-ribosyl)imidazole-4-carboxamido]succinate = 5-amino-1-(5-phospho-beta-D-ribosyl)imidazole-4-carboxamide + fumarate [RHEA:23920]

Sub-pathway: formate from 10-formyl-5,6,7,8-tetrahydrofolate
Step 1 of 1: formyltetrahydrofolate deformylase (EC 3.5.1.10). Genes: purU (SAMN02745213_00618, A0A1T4V2E4)
  (6R)-10-formyltetrahydrofolate + H2O = (6S)-5,6,7,8-tetrahydrofolate + formate + H(+) [RHEA:19833]
